5-phospho-alpha-D-ribose 1-diphosphate biosynthesis in Acinetobacter gerneri DSM 14967 = CIP 107464 = MTCC 9824

Class: Metabolic intermediate biosynthesis. Proteins placed by automatic annotation (unreviewed entries).

Sub-pathway: 5-phospho-alpha-D-ribose 1-diphosphate from D-ribose 5-phosphate (route I)
Step 1 of 1: ribose-phosphate diphosphokinase (EC 2.7.6.1). Genes: prs (F960_02148, N8ZJ33)
  D-ribose 5-phosphate + ATP = 5-phospho-alpha-D-ribose 1-diphosphate + AMP + H(+) [RHEA:15609]
